Others in Trabulsiella guamensis ATCC 49490
Subsystem of AGORA2 Trabulsiella guamensis ATCC 49490, a genome-scale metabolic model of Trabulsiella guamensis ATCC 49490, version 2.01. It holds 3 reactions and 3 genes.

- 2,3-Dihydroxybenzoate + ATP + H+ -> (2,3-Dihydroxybenzoyl)adenylate + Diphosphate in the cytosol. 2,3-dihydroxybenzoate adenylate synthase (EC 2.7.7.58), encoded by g.244739.CDS.3265.
- NADP+ + Protein dithiol <-> H+ + NADPH + Protein disulfide in the cytosol. NADPH protein-disulfide oxidoreductase, encoded by g.244739.CDS.2466.
- H2O + Peptide-L-methionine + Oxidized thioredoxin <-> Peptide-L-methionine (R)-S-oxide + Reduced thioredoxin in the cytosol. Peptide-methionine thioredoxin-disulfide S-oxidoreductase, encoded by g.244739.CDS.824.

Genes: g.244739.CDS.3265, g.244739.CDS.2466, g.244739.CDS.824